Protein lipoylation via exogenous pathway in Salimicrobium halophilum

Class: Protein modification. Proteins placed by automatic annotation (unreviewed entries).

Sub-pathway: protein N(6)-(lipoyl)lysine from lipoate
Step 1 of 2: lipoate--protein ligase (EC 6.3.1.20). Genes: SAMN04490247_1908 (A0A1G8TQ68)
  L-lysyl-[lipoyl-carrier protein] + (R)-lipoate + ATP = N(6)-[(R)-lipoyl]-L-lysyl-[lipoyl-carrier protein] + AMP + diphosphate + H(+) [RHEA:49288]
